RNA processing > organelle machinery > pre-RNA splicing > mitochondrial RNA splicing > splicing factor (mTERF)
Chenopodium quinoa, MapMan bin assignment (MapMan store resource 546)

Identifier: 16.6.1.2.6
Parent bin: RNA processing > organelle machinery > pre-RNA splicing > mitochondrial RNA splicing

Genes assigned to this bin (2):
- aur62034384-ra
- aur62022324-ra
